Peptide metabolism in Campylobacter curvus DSM 6644
Subsystem of AGORA2 Campylobacter curvus DSM 6644, a genome-scale metabolic model of Campylobacter curvus DSM 6644, version 2.01. It holds 18 reactions and 5 genes.

- L-alanyl-L-aspartate + H2O <=> L-alanine + L-aspartate in the cytosol. Hydrolysis of L-alanyl-L-aspartate (EC 3.4.11.23), encoded by C514_RS0107430 or C514_RS0105450 or C514_RS0101645 or C514_RS0104835 or C514_RS0102250.
- L-alanyl-L-glutamine + H2O <=> L-alanine + L-glutamine in the cytosol. Hydrolysis of L-alanyl-L-glutamine (EC 3.4.11.23), encoded by C514_RS0107430 or C514_RS0105450 or C514_RS0101645 or C514_RS0104835 or C514_RS0102250.
- L-alanyl-L-glutamate + H2O <=> L-alanine + L-glutamate in the cytosol. Hydrolysis of L-alanyl-L-glutamate (EC 3.4.11.23), encoded by C514_RS0107430 or C514_RS0105450 or C514_RS0101645 or C514_RS0104835 or C514_RS0102250.
- L-alanylglycine + H2O <=> L-alanine + Glycine in the cytosol. Hydrolysis of L-alanylglycine (EC 3.4.11.23), encoded by C514_RS0107430 or C514_RS0105450 or C514_RS0101645 or C514_RS0104835 or C514_RS0102250.
- L-alanyl-L-histidine + H2O <=> L-alanine + L-histidine in the cytosol. Hydrolysis of L-alanyl-L-histidine (EC 3.4.11.23), encoded by C514_RS0107430 or C514_RS0105450 or C514_RS0101645 or C514_RS0104835 or C514_RS0102250.
- L-alanyl-L-leucine + H2O <=> L-alanine + L-leucine in the cytosol. Hydrolysis of L-alanyl-L-leucine (EC 3.4.11.23), encoded by C514_RS0107430 or C514_RS0105450 or C514_RS0101645 or C514_RS0104835 or C514_RS0102250.
- L-alanyl-L-threonine + H2O <=> L-alanine + L-threonine in the cytosol. Hydrolysis of L-alanyl-L-threonine (EC 3.4.11.23), encoded by C514_RS0107430 or C514_RS0105450 or C514_RS0101645 or C514_RS0104835 or C514_RS0102250.
- H2O + L-methionyl-L-alanine <=> L-alanine + L-methionine in the cytosol. Hydrolysis of L-methionyl-L-alanine (EC 3.4.11.23), encoded by C514_RS0107430 or C514_RS0105450 or C514_RS0101645 or C514_RS0104835 or C514_RS0102250.
- Glycyl-L-methionine + H2O <=> Glycine + L-methionine in the cytosol. Hydrolysis of Glycyl-L-methionine (EC 3.4.11.23), encoded by C514_RS0107430 or C514_RS0105450 or C514_RS0101645 or C514_RS0104835 or C514_RS0102250.
- Glycyl-L-asparagine + H2O <=> L-asparagine + Glycine in the cytosol. Hydrolysis of Glycyl-L-asparagine (EC 3.4.11.23), encoded by C514_RS0107430 or C514_RS0105450 or C514_RS0101645 or C514_RS0104835 or C514_RS0102250.
- Glycyl-L-aspartate + H2O <=> L-aspartate + Glycine in the cytosol. Hydrolysis of Glycyl-L-aspartate (EC 3.4.11.23), encoded by C514_RS0107430 or C514_RS0105450 or C514_RS0101645 or C514_RS0104835 or C514_RS0102250.
- Glycyl-L-glutamine + H2O <=> L-glutamine + Glycine in the cytosol. Hydrolysis of Glycyl-L-glutamine (EC 3.4.11.23), encoded by C514_RS0107430 or C514_RS0105450 or C514_RS0101645 or C514_RS0104835 or C514_RS0102250.
- Glycyl-L-glutamate + H2O <=> L-glutamate + Glycine in the cytosol. Hydrolysis of Glycyl-L-glutamate (EC 3.4.11.23), encoded by C514_RS0107430 or C514_RS0105450 or C514_RS0101645 or C514_RS0104835 or C514_RS0102250.
- Glycylleucine + H2O <=> Glycine + L-leucine in the cytosol. Hydrolysis of Glycylleucine (EC 3.4.11.2), encoded by C514_RS0107430 or C514_RS0105450 or C514_RS0101645 or C514_RS0104835 or C514_RS0102250.
- Glycylphenylalanine + H2O <=> Glycine + L-phenylalanine in the cytosol. Hydrolysis of Glycylphenylalanine (EC 3.4.11.2), encoded by C514_RS0107430 or C514_RS0105450 or C514_RS0101645 or C514_RS0104835 or C514_RS0102250.
- Glycylproline + H2O <=> Glycine + L-proline in the cytosol. Hydrolysis of Prolylglycine (EC 3.4.13.18), encoded by C514_RS0107430 or C514_RS0105450 or C514_RS0101645 or C514_RS0104835 or C514_RS0102250.
- Glycyl-L-tyrosine + H2O <=> Glycine + L-tyrosine in the cytosol. Hydrolysis of Glycyl-L-tyrosine (EC 3.4.11.23), encoded by C514_RS0107430 or C514_RS0105450 or C514_RS0101645 or C514_RS0104835 or C514_RS0102250.
- Gly-Cys + H2O => L-cysteine + Glycine in the cytosol. Gly-Cys aminopeptidase, encoded by C514_RS0107430 or C514_RS0105450 or C514_RS0101645 or C514_RS0104835 or C514_RS0102250.

Genes: C514_RS0107430, C514_RS0105450, C514_RS0101645, C514_RS0104835, C514_RS0102250